Organism: Calamus simplicifolius
Source: MapMan bin assignment (PLAZA 5.0)

Genes assigned to this bin (2):
- CALSI_Maker00004491
- CALSI_Maker00008166

MapMan bin: Protein homeostasis > protein quality control > ribosome-associated chaperone activities > co-chaperone (Jjj1)
Identifier: 19.1.2.2
Parent bin: Protein homeostasis > protein quality control > ribosome-associated chaperone activities
